Organism: Solanum lycopersicum
Source: MapMan bin assignment (MapMan store resource 539)

Cysteine-type peptidase activities (58):
- LOC101256135 (cysteine proteinase mucunain-like)
- LOC101252848 (senescence-specific cysteine protease SAG39-like)
- Solyc08g065530
- pip1 (phytophthora-inhibited protease 1)
- LOC101249528 (senescence-specific cysteine protease SAG39-like)
- LOC101243834 (PPPDE putative thiol peptidase family protein)
- LOC101246709 (low-temperature-induced cysteine proteinase-like)
- LOC101258789 (uncharacterized LOC101258789)
- VPE5 (vacuolar processing enzyme VPE5)
- LOC101266917 (calpain-type cysteine protease DEK1)
- LOC101257806 (uncharacterized LOC101257806)
- LOC101244056 (deSI-like protein At4g17486)
- Solyc08g065740
- VPE3 (vacuolar processing enzyme VPE3)
- Solyc08g065590
- LOC101261794 (senescence-specific cysteine protease SAG39-like)
- Rcr3 (cysteine protease)
- LOC101265568 (deSI-like protein At4g17486)
- VPE7 (vacuolar processing enzyme VPE7)
- VPE4 (vacuolar processing enzyme VPE4)
- LOC101248067 (deSI-like protein At4g17486)
- LOC101246228 (senescence-specific cysteine protease SAG39-like)
- VPE1 (vacuolar processing enzyme VPE1)
- Solyc08g065710
- Solyc12g094700
- Solyc02g069090
- LOC101246103 (cysteine proteinase mucunain-like)
- Solyc08g065750
- LOC101258107 (cysteine protease RD19A)
- LOC101251058 (senescence-specific cysteine protease SAG39-like)
- Solyc08g065580
- LOC101263947 (separase)
- LOC101267691 (deSI-like protein At4g17486)
- LOC101244066 (PPPDE putative thiol peptidase-like protein)
- CysEP (KDEL-tailed cysteine endopeptidase CysEP)
- LOC101247819 (uncharacterized LOC101247819)
- LOC101249423 (senescence-specific cysteine protease SAG39)
- LOC101259258 (deSI-like protein At4g17486)
- LOC101267778 (cysteine proteinase COT44-like)
- Solyc04g082710
- Solyc02g069110
- Solyc08g065520
- LOC101266906 (uncharacterized LOC101266906)
- Solyc07g041920
- Solyc08g065690
- CYP1 (low-temperature-induced cysteine proteinase)
- Solyc04g080873
- LOC101266086 (probable cysteine protease RD19D)
- Solyc04g080030
- LOC101250302 (vignain-like)
- LOC101267066 (gamma-glutamyl peptidase 5)
- VPE2 (vacuolar processing enzyme VPE2)
- LOC101251744 (cathepsin B-like protease 2)
- Cyp-3 (cysteine proteinase 3)
- LOC101254399 (gamma-glutamyl peptidase 3-like)
- Solyc12g056010
- Solyc04g081670
- LOC544144 (pre-pro-cysteine proteinase)

Serine-type peptidase activities (130):
sbt4b TMP LOC101260269 LOC101245667 LOC101264562 Solyc06g017860 LOC101253726 sbt4c LOC101266682 LOC101249390 LOC101265627 LOC101267900 LOC101267841 LOC101244455 Solyc06g063410 SBT2 LOC101252447 LOC101247955 Solyc04g081810 LOC101264734 LOC101267161 LOC101257445 LOC101255539 LOC101248255 LOC101255456
LOC101268211 LOC101262630 LOC101257828 Solyc12g038590 LOC101251209 LOC101249860 LOC101251304 LOC101255455 LOC101245826 LOC101250650 LOC101251598 LOC101261350 LOC101258796 LOC101249160 Solyc03g025610 LOC101258381 LOC101261631 LOC101261760 Solyc09g064490 sbt3 CD4A sbt4d LOC101267480 clpP2 LOC101267919
LOC101257915 Solyc01g087950 LOC101245035 LOC101258820 LOC101256614 Solyc12g021360 LOC101258138 LOC101266584 LOC101263581 LOC101264872 LOC101262410 Solyc06g005580 LOC101259281 Solyc01g104250 Solyc12g038600 LOC101260326 LOC101246403 LOC101256929 clpP LOC101251103 Solyc01g087960 LOC101255349 LOC543966 Solyc10g012295 Solyc03g079890
LOC101261726 Solyc05g016380 LOC101255301 LOC101258586 LOC101266183 LOC101262786 LOC101262716 LOC101266188 LOC101244702 LOC101247625 Solyc03g115720 LOC101260161 LOC101245811 LOC101256043 Phyt3 LOC101258578 LOC101244653 sbt4a Solyc10g012245 LOC101244564 LOC101257301 LOC101268356 LOC101246986 LOC101265322 Solyc03g033620
Solyc04g078110 LOC101258884 CD4B LOC101268873 LOC101259931 Solyc02g088820 LOC101252948 LOC101268457 LOC101248184 LOC101261957 Solyc01g107680 LOC101246987 Phyt1 LOC101265613 Solyc02g030130 LOC101250880 LOC101251088 Solyc02g092680 LOC101249996 LOC101254654 LOC101247052 LOC101261866 LOC101246394 LOC101256415 Phyt5
Phyt2 Solyc01g006660 LOC101259262 Solyc04g080870 LOC101252532

Aspartic-type peptidase activities (92):
- LOC101243714 (aspartic proteinase Asp1)
- LOC101243983 (aspartic proteinase-like protein 1)
- LOC101244095 (aspartyl protease family protein 2)
- LOC101244101 (aspartyl protease AED1-like)
- LOC101244399 (aspartate protease family protein)
- LOC101245643 (aspartic proteinase-like protein 1)
- LOC101246125 (protein ASPARTIC PROTEASE IN GUARD CELL 2-like)
- LOC101246563 (probable aspartic proteinase GIP2)
- LOC101248260 (aspartic proteinase)
- LOC101248557 (aspartyl protease AED3)
- LOC101249341 (protein ASPARTIC PROTEASE IN GUARD CELL 1)
- LOC101249745 (aspartic proteinase CDR1)
- LOC101251577 (aspartyl protease AED3)
- LOC101251696 (aspartic proteinase nepenthesin-2-like)
- LOC101252002 (aspartyl protease family protein 2-like)
- LOC101252301 (aspartic proteinase nepenthesin-1-like)
- LOC101252622 (aspartic proteinase 36)
- LOC101252770 (aspartic proteinase 36)
- LOC101253124 (probable aspartic proteinase GIP1)
- LOC101253489 (aspartic proteinase 39)
- LOC101254237 (aspartic proteinase CDR1-like)
- LOC101254288 (aspartyl protease family protein At5g10770)
- LOC101254728 (probable aspartic proteinase GIP2)
- LOC101255029 (probable aspartic proteinase GIP2)
- LOC101255625 (probable aspartic proteinase GIP2)
- LOC101255725 (aspartic proteinase PCS1)
- LOC101256007 (aspartyl protease family protein At5g10770-like)
- LOC101256167 (probable aspartic proteinase GIP2)
- LOC101257664 (aspartyl protease family protein 2)
- LOC101258267 (aspartic proteinase Asp1)
- LOC101258304 (cyprosin)
- LOC101258307 (aspartic proteinase 36)
- LOC101258506 (aspartic proteinase)
- LOC101258673 (cyprosin)
- LOC101258996 (aspartic proteinase 36-like)
- LOC101259161 (probable aspartyl protease At4g16563)
- LOC101259458 (aspartic proteinase CDR1-like)
- LOC101260281 (aspartic proteinase 36)
- LOC101261332 (aspartic proteinase PCS1-like)
- LOC101261813 (protein ASPARTIC PROTEASE IN GUARD CELL 1)
- LOC101262373 (aspartic proteinase PCS1)
- LOC101262548 (probable aspartic proteinase GIP2)
- LOC101262571 (gamma conglutin 1-like)
- LOC101264237 (aspartyl protease family protein At5g10770)
- LOC101264466 (aspartyl protease family protein 2)
- LOC101265702 (aspartic proteinase PCS1-like)
- LOC101266341 (protein ASPARTIC PROTEASE IN GUARD CELL 1-like)
- LOC101266792 (aspartic proteinase 36)
- LOC101266949 (aspartyl protease APCB1-like)
- LOC101266976 (aspartyl protease AED3)
- LOC101267113 (aspartyl protease family protein 2)
- LOC101267331 (aspartic proteinase 36-like)
- LOC101267578 (probable aspartyl protease At4g16563)
- LOC101268065 (probable aspartic proteinase GIP2)
- LOC101268338 (aspartyl protease family protein)
- LOC101268575 (aspartic proteinase nepenthesin-1)
- LOC101268636 (aspartyl protease family protein 1)
- LOC109120668 (protein ASPARTIC PROTEASE IN GUARD CELL 1-like)
- Solyc01g011220
- Solyc01g011300
- Solyc01g011310
- Solyc01g011330
- Solyc01g079900
- Solyc01g079910
- Solyc01g079920
- Solyc01g079930
- Solyc01g079940
- Solyc01g079950
- Solyc01g079980
- Solyc01g081370
- Solyc01g096040
- Solyc01g101240
- Solyc01g111850
- Solyc02g005601
- Solyc03g005280
- Solyc03g033360
- Solyc03g058400
- Solyc06g009090
- Solyc07g006430
- Solyc08g005810
- Solyc08g005820
- Solyc08g005840
- Solyc08g074913
- Solyc08g074917
- Solyc08g076620
- Solyc08g076640
- Solyc08g078670
- Solyc10g074780
- Solyc10g085760
- Solyc10g085770
- Solyc11g068880
- Xegip (xyloglucan-specific fungal endoglucanase inhibitor protein precursor)

Threonine-type peptidase activities (2):
- LOC101250409 (glutathione hydrolase 1-like)
- LOC101263185 (glutathione hydrolase 3)

Metallopeptidase activities (61):
app1, app2, ftsH6, ide, LAPA1, LAPA2, LOC100037730, LOC101244242, LOC101244701, LOC101244763, LOC101245310, LOC101246777, LOC101247858, LOC101248035, LOC101248238, LOC101249161, LOC101249793, LOC101249800, LOC101250430, LOC101251805, LOC101252055, LOC101253814, LOC101254150, LOC101254822, LOC101256275,
LOC101256583, LOC101256970, LOC101257288, LOC101257674, LOC101261982, LOC101263215, LOC101264404, LOC101264420, LOC101265006, LOC101265910, LOC101266415, LOC101267174, LOC101268433, LOC543882, MMP1, MMP2, Solyc01g006800, Solyc02g043860, Solyc02g085650, Solyc03g007000, Solyc04g049720, Solyc04g079900, Solyc05g006360, Solyc05g051510, Solyc06g054410,
Solyc07g055320, Solyc10g018750, Solyc10g018760, Solyc10g086540, Solyc11g013260, Solyc11g045250, Solyc12g008540, Solyc12g008550, Solyc12g010030, Solyc12g035490, Solyc12g035500

Protease inhibitor activities (50):
- cathDInh (cathepsin D inhibitor protein)
- ER1 (proteinase inhibitor I)
- Lemir (miraculin)
- LOC101243640 (cysteine proteinase inhibitor B)
- LOC101243686 (kunitz-type serine protease inhibitor DrTI-like)
- LOC101244265 (cysteine protease inhibitor 8-like)
- LOC101244562 (kunitz trypsin inhibitor 5-like)
- LOC101247257 (wound-induced proteinase inhibitor 1-like)
- LOC101247557 (proteinase inhibitor I)
- LOC101247857 (wound-induced proteinase inhibitor 1-like)
- LOC101248138 (wound-induced proteinase inhibitor 1)
- LOC101248491 (kunitz trypsin inhibitor 5)
- LOC101248647 (serine protease inhibitor 5)
- LOC101248784 (kunitz trypsin inhibitor 5-like)
- LOC101249175 (cysteine proteinase inhibitor 5)
- LOC101250228 (miraculin-like)
- LOC101254438 (trypsin inhibitor 1-like)
- LOC101256437 (trypsin inhibitor 1-like)
- LOC101257951 (cysteine proteinase inhibitor 5-like)
- LOC101261398 (kunitz trypsin inhibitor 5-like)
- LOC101261697 (cysteine protease inhibitor 10)
- LOC101261997 (kunitz trypsin inhibitor 3-like)
- LOC101262296 (kunitz trypsin inhibitor 5)
- LOC101262903 (aspartic protease inhibitor 1)
- LOC101266562 (proteinase inhibitor 1-like)
- LOC112940027 (uncharacterized LOC112940027)
- LOC138349179 (multicystatin-like)
- LOC543570 (multicystatin)
- LOC543632 (cysteine proteinase inhibitor A)
- LOC543954 (wound-induced proteinase inhibitor 1)
- LOC544001 (uncharacterized LOC544001)
- LTC (cystatin)
- Solyc04g014780
- Solyc04g079370
- Solyc04g079450
- Solyc04g079460
- Solyc04g079470
- Solyc04g079480
- Solyc04g079490
- Solyc04g150105
- Solyc06g069400
- Solyc08g080020
- Solyc09g083430
- Solyc09g083435
- Solyc09g084490
- Solyc09g089490
- Solyc09g089500
- Solyc09g089540
- Solyc11g012385
- Solyc12g098607

MapMan bin: Protein homeostasis > proteolysis
Identifier: 19.4
Parent bin: Protein homeostasis
Child terms with annotated genes: Protein homeostasis > proteolysis > cysteine-type peptidase activities (58); Protein homeostasis > proteolysis > serine-type peptidase activities (130); Protein homeostasis > proteolysis > aspartic-type peptidase activities (92); Protein homeostasis > proteolysis > threonine-type peptidase activities (2); Protein homeostasis > proteolysis > metallopeptidase activities (61); Protein homeostasis > proteolysis > protease inhibitor activities (50)
